Organism: Marchantia polymorpha
Source: MapMan bin assignment (MapMan store resource 538)

Genes assigned to this bin (2):
- mapoly0069s0003
- mapoly0020s0157

MapMan bin: Phytohormone action > signalling peptides > CRP (cysteine-rich-peptide) category > EPF/EPFL-peptide activity > EPF/EPFL-precursor polypeptide
Identifier: 11.10.2.3.1
Parent bin: Phytohormone action > signalling peptides > CRP (cysteine-rich-peptide) category > EPF/EPFL-peptide activity
